Organism: Homo sapiens
Evidence: text mining, prediction, high-throughput screens or automatic expansion of pathway diagrams; not curated as such by hand

Text-mined or predicted regulation:
1. E2F4 (Transcription factor E2F4) regulates transcription of [this gene product] [HTRIdb, PAZAR, DoRothEA confidence D; PMID 17531812]
2. [this gene product] ([this gene product]) induces transcription of [this gene product] [ExTRI; PMID 8910362]
3. Transcription factors without a cited paper, each regulates transcription of [this gene product]: MAX [ENCODE-proximal]; ZNF274 [ReMap, DoRothEA confidence D]

Intercellular roles and location: intracellular

Target: ZIK1
Identifier: Q3SY52
Protein name: Zinc finger protein interacting with ribonucleoprotein K